AGORA2 Proteus vulgaris CICC: Fatty acid oxidation
Organism: Proteus vulgaris CICC
10 reactions and 6 genes.
Reactions are grouped by the subsystem they have in other AGORA2 strains.

reaction | equation | compartment | EC | gene rule | PMID
acetyl-CoA C-acyltransferase (butanoyl-CoA) (r) | Acetyl-CoA + Butanoyl-CoA <=> 3-Oxohexanoyl-CoA + CoA | cytoplasm | 2.3.1.16 | Proteus_vulgaris_CICC__.RAST.CDS.2074 or Proteus_vulgaris_CICC__.RAST.CDS.2954 or Proteus_vulgaris_CICC__.RAST.CDS.2954 or Proteus_vulgaris_CICC__.RAST.CDS.2074 | -
acetyl-CoA C-acyltransferase (hexanoyl-CoA) (r) | Acetyl-CoA + Hexanoyl-CoA (n-C6:0CoA) <=> 3-Oxooctanoyl-CoA + CoA | cytoplasm | 2.3.1.16 | Proteus_vulgaris_CICC__.RAST.CDS.2954 or Proteus_vulgaris_CICC__.RAST.CDS.2074 | -
acetyl-CoA C-acyltransferase (octanoyl-CoA) (r) | Acetyl-CoA + Octanoyl-CoA (n-C8:0CoA) <=> 3-Oxodecanoyl-CoA + CoA | cytoplasm | 2.3.1.16 | Proteus_vulgaris_CICC__.RAST.CDS.2074 or Proteus_vulgaris_CICC__.RAST.CDS.2954 | -
acetyl-CoA C-acyltransferase (decanoyl-CoA) (r) | Acetyl-CoA + Decanoyl-CoA (n-C10:0CoA) <=> 3-Oxododecanoyl-CoA + CoA | cytoplasm | 2.3.1.16 | Proteus_vulgaris_CICC__.RAST.CDS.2954 or Proteus_vulgaris_CICC__.RAST.CDS.2074 | -
acetyl-CoA C-acyltransferase (dodecanoyl-CoA) (r) | Acetyl-CoA + Dodecanoyl-CoA (n-C12:0CoA) <=> 3-Oxotetradecanoyl-CoA + CoA | cytoplasm | 2.3.1.16 | Proteus_vulgaris_CICC__.RAST.CDS.2074 or Proteus_vulgaris_CICC__.RAST.CDS.2954 | -
acetyl-CoA C-acyltransferase (tetradecanoyl-CoA) (r) | Acetyl-CoA + Tetradecanoyl-CoA (n-C14:0CoA) <=> 3-oxopalmitoyl-CoA(4-) + CoA | cytoplasm | 2.3.1.16 | Proteus_vulgaris_CICC__.RAST.CDS.2954 or Proteus_vulgaris_CICC__.RAST.CDS.2074 | -
Acetyl Coenzyme A Acp Transacylase | acyl carrier protein + Acetyl-CoA <=> Acetyl-ACP + CoA | cytoplasm | 2.3.1.38 | Proteus_vulgaris_CICC__.RAST.CDS.3532 and Proteus_vulgaris_CICC__.RAST.CDS.3536 | -
Butyrobetainyl-CoA conversion to crotonobetainyl-CoA | gamma-butyrobetainyl-CoA + NAD+ <=> crotonobetainyl-CoA + H+ + NADH | cytoplasm | - | - | -
crotonobetainyl-CoA: carnitine CoA transferase | L-Carnitine + crotonobetainyl-CoA <=> L-Carnitinyl-CoA + crotonobetaine | cytoplasm | 2.8.3.21 | Proteus_vulgaris_CICC__.RAST.CDS.144 | -
Malonyl Coenzyme A-Acp Transacylase | acyl carrier protein + Malonyl-CoA <=> CoA + Malonyl-[acyl-carrier protein] | cytoplasm | 2.3.1.85 | Proteus_vulgaris_CICC__.RAST.CDS.3533 | -

Genes: Proteus_vulgaris_CICC__.RAST.CDS.2074, Proteus_vulgaris_CICC__.RAST.CDS.2954, Proteus_vulgaris_CICC__.RAST.CDS.3532, Proteus_vulgaris_CICC__.RAST.CDS.3536, Proteus_vulgaris_CICC__.RAST.CDS.144, Proteus_vulgaris_CICC__.RAST.CDS.3533